Thiamine diphosphate biosynthesis in Micromonospora arida

Class: Cofactor biosynthesis. Proteins placed by automatic annotation (unreviewed entries).

Sub-pathway: 4-amino-2-methyl-5-diphosphomethylpyrimidine from 5-amino-1-(5-phospho-D-ribosyl)imidazole
Step 2 of 3: hydroxymethylpyrimidine kinase (EC 2.7.1.49); phosphooxymethylpyrimidine kinase (EC 2.7.4.7). Genes: thiD (DLJ58_27335, A0A3N9XBB9)
  4-amino-5-hydroxymethyl-2-methylpyrimidine + ATP = 4-amino-2-methyl-5-(phosphooxymethyl)pyrimidine + ADP + H(+) [RHEA:23096]
  4-amino-2-methyl-5-(phosphooxymethyl)pyrimidine + ATP = 4-amino-2-methyl-5-(diphosphooxymethyl)pyrimidine + ADP [RHEA:19893]

Sub-pathway: thiamine phosphate from 4-amino-2-methyl-5-diphosphomethylpyrimidine and 4-methyl-5-(2-phosphoethyl)-thiazole
Step 1 of 1: thiamine phosphate synthase (EC 2.5.1.3). Genes: thiE (DLJ58_27310, A0A3N9WVC7)
  4-methyl-5-(2-phosphooxyethyl)-thiazole + 4-amino-2-methyl-5-(diphosphooxymethyl)pyrimidine + H(+) = thiamine phosphate + diphosphate [RHEA:22328]
  2-[(2R,5Z)-2-carboxy-4-methylthiazol-5(2H)-ylidene]ethyl phosphate + 4-amino-2-methyl-5-(diphosphooxymethyl)pyrimidine + 2 H(+) = thiamine phosphate + CO2 + diphosphate [RHEA:47844]
  2-(2-carboxy-4-methylthiazol-5-yl)ethyl phosphate + 4-amino-2-methyl-5-(diphosphooxymethyl)pyrimidine + 2 H(+) = thiamine phosphate + CO2 + diphosphate [RHEA:47848]

Sub-pathway: thiamine diphosphate from thiamine phosphate
Step 1 of 1: thiamine-phosphate kinase (EC 2.7.4.16). Genes: thiL (DLJ58_30410, A0A3N9X6H3)
  thiamine phosphate + ATP = thiamine diphosphate + ADP [RHEA:15913]

Not placed at a step:
Member: glycine oxidase (EC 1.4.3.19). Genes: thiO (DLJ58_27315, A0A3N9WV57)
  glycine + O2 + H2O = glyoxylate + H2O2 + NH4(+) [RHEA:11532]
Member: phosphomethylpyrimidine synthase (EC 4.1.99.17). Genes: thiC (DLJ58_27340, A0A3N9WV38)
  5-amino-1-(5-phospho-beta-D-ribosyl)imidazole + S-adenosyl-L-methionine = 4-amino-2-methyl-5-(phosphooxymethyl)pyrimidine + CO + 5'-deoxyadenosine + formate + L-methionine + 3 H(+) [RHEA:24840]
Member: thiazole synthase (EC 2.8.1.10). Genes: thiG (DLJ58_27325, A0A3N9WV56)
  [ThiS sulfur-carrier protein]-C-terminal-Gly-aminoethanethioate + 2-iminoacetate + 1-deoxy-D-xylulose 5-phosphate = [ThiS sulfur-carrier protein]-C-terminal Gly-Gly + 2-[(2R,5Z)-2-carboxy-4-methylthiazol-5(2H)-ylidene]ethyl phosphate + 2 H2O + H(+) [RHEA:26297]
